FAD biosynthesis in Mangrovivirga cuniculi

Class: Cofactor biosynthesis. Proteins placed by automatic annotation (unreviewed entries).

Sub-pathway: FAD from FMN
Step 1 of 1: FAD synthase (EC 2.7.7.2); riboflavin kinase (EC 2.7.1.26). Genes: DCC35_14525 (A0A4D7JLW7)
  FMN + ATP + H(+) = FAD + diphosphate [RHEA:17237]
  riboflavin + ATP = FMN + ADP + H(+) [RHEA:14357]
